Central Metabolism in Desulfosporosinus meridiei DSM 13257
Subsystem of EMBL GEMs Desulfosporosinus meridiei DSM 13257, a genome-scale metabolic model of Desulfosporosinus meridiei DSM 13257. It holds 8 reactions and 10 genes.
The model file names no subsystems; reactions are grouped by the subsystem or pathway that their identifiers have in BiGG, VMH, KEGG or MetaCyc, so a group may be only a fragment of its pathway.

1. Gamma-hydroxybutyrate dehydrogenase (NADPH), EC 1.1.1.-, 1.1.1.
   H+ + NADPH + Succinic semialdehyde ⇌ Gamma-hydroxybutyrate + NADP+  (cytosol)

2. 3-oxoacid CoA-transferase (Succinyl-CoA: 4-hydroxybutanoate)
   Gamma-hydroxybutyrate + Succinyl-CoA ⇌ Succinate + 4-Hydroxybutanoyl-CoA  (cytosol)
   Genes: WP_014903819.1

3. Isobutyryl-CoA mutase, EC 5.4.99.13
   Butanoyl-CoA ⇌ Isobutyryl-CoA  (cytosol)
   Genes: WP_014902790.1 and WP_014902791.1

4. Inositol 2-dehydrogenase, EC 1.1.1.18
   Myo-Inositol + NAD+ → H+ + NADH + 2-Inosose  (cytosol)
   Genes: WP_014905056.1

5. 2-ketoglutarate ferredoxin oxidoreductase
   2-Oxoglutarate + CoA + Ferredoxin (oxidized form 4:2) → CO2 + H+ + Succinyl-CoA + Ferredoxin (reduced form 4:2)  (cytosol)
   Genes: WP_014903952.1 and WP_014903953.1 and WP_014903954.1 and WP_014903955.1

6. 3-oxoacid CoA-transferase (Succinyl-CoA: acetoacetate), EC 2.8.3.5
   Acetoacetate + Succinyl-CoA → Acetoacetyl-CoA + Succinate  (cytosol)
   Genes: WP_014903819.1

7. Pyruvate,phosphate dikinase., EC 2.7.9.1
   ATP + Phosphate + Pyruvate → AMP + H+ + Phosphoenolpyruvate + Diphosphate  (cytosol)
   Genes: WP_014904718.1

8. Vinylacetyl-CoA Delta-isomerase, EC 5.3.3.3
   Vinylacetyl-CoA ⇌ Crotonoyl-CoA  (cytosol)
   Genes: WP_014904126.1

Genes: WP_014902790.1, WP_014902791.1, WP_014905056.1, WP_014903819.1, WP_014903952.1, WP_014903953.1, WP_014903954.1, WP_014903955.1, WP_014904718.1, WP_014904126.1